# Lipopolysaccharide biosynthesis - Quatrionicoccus australiensis
KEGG pathway qau00540
Organism: Quatrionicoccus australiensis (Prokaryotes > Bacteria > Betaproteobacteria > Quatrionicoccus)
Projected from a reference pathway through KEGG orthologs, so not all of it need apply to this organism.
Class: Metabolism > Glycan biosynthesis and metabolism

Lipopolysaccharide (LPS) is the major component of the outer membrane of Gram-negative bacteria consisting of three domains: a hydrophobic anchor called lipid A, a non-repeating core oligosaccharide (OS) and a repetitive glycan polymer called O-antigen or O-polysaccharide (O-PS). The enzymes for the biosynthesis of lipid A are well conserved among Gram-negative bacterial species. The core OS connecting lipid A with O-antigen is divided into inner and outer parts. Five core types, K-12 and R1-R4, are identified in Escherichia coli, with the common inner part composed of Kdo (ketodeoxyoctulosonic acid) and Hep (heptose) residues and the outer part made of various sugar residues. O-antigen is the most variable part used for serotyping of pathogenic Escherichia coli, where about 170 types are known. All three domains are involved in toxicity, pathogenicity, antimicrobial resistance and other activities.

KDO2-lipid A biosynthesis, Raetz pathway, LpxL-LpxM type (module M00060, partly present)
1. UDP-N-acetyl-alpha-D-glucosamine => UDP-3-O-(3-hydroxytetradecanoyl)-N-acetylglucosamine. (3R)-3-Hydroxytetradecanoyl-[acyl-carrier protein] + UDP-N-acetyl-alpha-D-glucosamine <=> Acyl-carrier protein + UDP-3-O-(3-hydroxytetradecanoyl)-N-acetylglucosamine (R04567, EC 2.3.1.129). Catalysed by UDP-N-acetylglucosamine acyltransferase: lpxA (KI612_12095).
2. UDP-3-O-(3-hydroxytetradecanoyl)-N-acetylglucosamine => UDP-3-O-(3-hydroxytetradecanoyl)-D-glucosamine. UDP-3-O-(3-hydroxytetradecanoyl)-N-acetylglucosamine + H2O <=> UDP-3-O-(3-hydroxytetradecanoyl)-D-glucosamine + Acetate (R04587, EC 3.5.1.108). Catalysed by UDP-3-O-[3-hydroxymyristoyl] N-acetylglucosamine deacetylase: KI612_16925.
3. UDP-3-O-(3-hydroxytetradecanoyl)-D-glucosamine => UDP-2,3-bis(3-hydroxytetradecanoyl)glucosamine. UDP-3-O-(3-hydroxytetradecanoyl)-D-glucosamine + (3R)-3-Hydroxytetradecanoyl-[acyl-carrier protein] <=> UDP-2,3-bis(3-hydroxytetradecanoyl)glucosamine + Acyl-carrier protein (R04550, EC 2.3.1.191). Catalysed by UDP-3-O-[3-hydroxymyristoyl] glucosamine N-acyltransferase: lpxD (KI612_12105).
4. UDP-2,3-bis(3-hydroxytetradecanoyl)glucosamine => Lipid X. UDP-2,3-bis(3-hydroxytetradecanoyl)glucosamine + H2O <=> UMP + Lipid X (R04549, EC 3.6.1.54). Catalysed by UDP-2,3-diacylglucosamine hydrolase: KI612_15805.
5. UDP-2,3-bis(3-hydroxytetradecanoyl)glucosamine + Lipid X => Lipid A disaccharide. UDP-2,3-bis(3-hydroxytetradecanoyl)glucosamine + Lipid X <=> UDP + Lipid A disaccharide (R04606, EC 2.4.1.182). Catalysed by lipid-A-disaccharide synthase: lpxB (KI612_12090).
6. Lipid A disaccharide => 2,3,2'3'-Tetrakis(3-hydroxytetradecanoyl)-D-glucosaminyl-1,6-beta-D-glucosamine 1,4'-bisphosphate. ATP + Lipid A disaccharide <=> ADP + 2,3,2'3'-Tetrakis(3-hydroxytetradecanoyl)-D-glucosaminyl-1,6-beta-D-glucosamine 1,4'-bisphosphate (R04657, EC 2.7.1.130). Catalysed by tetraacyldisaccharide 4'-kinase: KI612_05605.
7. 2,3,2'3'-Tetrakis(3-hydroxytetradecanoyl)-D-glucosaminyl-1,6-beta-D-glucosamine 1,4'-bisphosphate => 3-Deoxy-D-manno-octulosonyl-lipid IV(A). 2,3,2'3'-Tetrakis(3-hydroxytetradecanoyl)-D-glucosaminyl-1,6-beta-D-glucosamine 1,4'-bisphosphate + CMP-3-deoxy-D-manno-octulosonate <=> 3-Deoxy-D-manno-octulosonyl-lipid IV(A) + CMP (R04658, EC 2.4.99.12). Catalysed by 3-deoxy-D-manno-octulosonic-acid transferase: waaA (KI612_18615).
8. 3-Deoxy-D-manno-octulosonyl-lipid IV(A) => KDO2-lipid IVA. 3-Deoxy-D-manno-octulosonyl-lipid IV(A) + CMP-3-deoxy-D-manno-octulosonate <=> KDO2-lipid IVA + CMP (R05074, EC 2.4.99.13). Catalysed by 3-deoxy-D-manno-octulosonic-acid transferase: waaA.
9. KDO2-lipid IVA => Lauroyl-KDO2-lipid IV(A). Dodecanoyl-[acyl-carrier protein] + KDO2-lipid IVA <=> Lauroyl-KDO2-lipid IV(A) + Acyl-carrier protein (R05146, EC 2.3.1.241). Catalysed by Kdo2-lipid IVA lauroyltransferase/acyltransferase: KI612_00875, KI612_00880.
10. Lauroyl-KDO2-lipid IV(A) => KDO2-lipid A. Reaction R05075. No gene is listed for this step.

Further reactions
* D-Arabinose 5-phosphate => 3-Deoxy-D-manno-octulosonate 8-phosphate. 3-Deoxy-D-manno-octulosonate 8-phosphate + Orthophosphate <=> Phosphoenolpyruvate + D-Arabinose 5-phosphate + H2O (R03254, EC 2.5.1.55). Catalysed by 2-dehydro-3-deoxyphosphooctonate aldolase (KDO 8-P synthase): kdsA (KI612_10255).
* 3-Deoxy-D-manno-octulosonate => CMP-3-deoxy-D-manno-octulosonate. CTP + 3-Deoxy-D-manno-octulosonate <=> Diphosphate + CMP-3-deoxy-D-manno-octulosonate (R03351, EC 2.7.7.38). Catalysed by 3-deoxy-manno-octulosonate cytidylyltransferase (CMP-KDO synthetase): kdsB (KI612_05615).
* Sedoheptulose 7-phosphate <=> D-glycero-beta-D-manno-Heptose 7-phosphate (R05645, EC 5.3.1.28). Catalysed by D-sedoheptulose 7-phosphate isomerase: KI612_17575.
* D-glycero-beta-D-manno-Heptose 7-phosphate => D-glycero-beta-D-manno-Heptose 1,7-bisphosphate. ATP + D-glycero-beta-D-manno-Heptose 7-phosphate <=> ADP + D-glycero-beta-D-manno-Heptose 1,7-bisphosphate (R05646, EC 2.7.1.167). Catalysed by D-glycero-beta-D-manno-heptose-7-phosphate kinase: rfaE1 (KI612_14190).
* D-glycero-beta-D-manno-Heptose 1,7-bisphosphate => D-glycero-beta-D-manno-Heptose 1-phosphate. D-glycero-beta-D-manno-Heptose 1,7-bisphosphate + H2O <=> D-glycero-beta-D-manno-Heptose 1-phosphate + Orthophosphate (R05647, EC 3.1.3.82). Catalysed by D-glycero-D-manno-heptose 1,7-bisphosphate phosphatase: gmhB (KI612_03490).
* D-glycero-beta-D-manno-Heptose 1-phosphate => ADP-D-glycero-beta-D-manno-heptose. ATP + D-glycero-beta-D-manno-Heptose 1-phosphate <=> Diphosphate + ADP-D-glycero-beta-D-manno-heptose (R05644, EC 2.7.7.70). Catalysed by D-glycero-beta-D-manno-heptose 1-phosphate adenylyltransferase: rfaE2 (KI612_17695).
* ADP-D-glycero-beta-D-manno-heptose <=> ADP-L-glycero-beta-D-manno-heptose (R05176, EC 5.1.3.20). Catalysed by ADP-L-glycero-D-manno-heptose 6-epimerase: rfaD (KI612_14185).
* Sedoheptulose 7-phosphate <=> D-glycero-alpha-D-manno-Heptose 7-phosphate (R09769, EC 5.3.1.28). Catalysed by D-sedoheptulose 7-phosphate isomerase: KI612_17575.
* D-glycero-alpha-D-manno-Heptose 1,7-bisphosphate => D-glycero-alpha-D-manno-Heptose 1-phosphate. D-glycero-alpha-D-manno-Heptose 1,7-bisphosphate + H2O <=> D-glycero-alpha-D-manno-Heptose 1-phosphate + Orthophosphate (R09771, EC 3.1.3.83). Catalysed by D-glycero-D-manno-heptose 1,7-bisphosphate phosphatase: gmhB.
* Octadecanoyl-[acyl-carrier protein] + H. pylori KDO2-lipid IVA <=> Stearoyl-KDO2-lipid IVA + Acyl-carrier protein (R12193, EC 2.3.1.-). Catalysed by Kdo2-lipid IVA lauroyltransferase/acyltransferase: KI612_00875, KI612_00880.
* D-Arabinose 5-phosphate <=> D-Ribulose 5-phosphate (R01530, EC 5.3.1.13). Catalysed by arabinose-5-phosphate isomerase: KI612_03785.
* 3-Deoxy-D-manno-octulosonyl-lipid IV(A) + CMP-3-deoxy-D-manno-octulosonate <=> Di[3-deoxy-D-manno-octulosonyl]-lipid IV(A) + CMP (R06285, EC 2.4.99.13). Catalysed by 3-deoxy-D-manno-octulosonic-acid transferase: waaA.

Other genes on the map
* waaC (KI612_18620): lipopolysaccharide heptosyltransferase I [K02841; EC 2.4.99.23]
* KI612_04680: hypothetical protein [K02841; EC 2.4.99.23]
* waaF (KI612_05375): lipopolysaccharide heptosyltransferase II [K02843; EC 2.4.99.24]
* KI612_00660: glycosyltransferase family 4 protein [K02844; EC 2.4.1.-]
